Pathway: D-Amino acid metabolism - Candidatus Desulforudis audaxviator
KEGG pathway dau00470
Organism: Candidatus Desulforudis audaxviator (Prokaryotes > Bacteria > Clostridia > Desulforudis)
The steps and any description are KEGG's general ones. This genome's genes are matched to them by orthology.
Class: Metabolism > Metabolism of other amino acids

Reactions
- L-Alanine <=> D-Alanine (R00401, EC 5.1.1.1). Catalysed by alanine racemase: Daud_0472.
- D-Alanine => D-Alanyl-D-alanine. ATP + 2 D-Alanine <=> ADP + Orthophosphate + D-Alanyl-D-alanine (R01150, EC 6.3.2.4). Catalysed by D-alanine-D-alanine ligase: Daud_1240.
- D-Glutamine => D-Glutamate. D-Glutamine + H2O <=> D-Glutamate + Ammonia (R01579, EC 3.5.1.2). Catalysed by phosphoribosylformylglycinamidine synthase subunit PurQ / glutaminase: Daud_1169.
- D-Glutamate => UDP-N-acetylmuramoyl-L-alanyl-D-glutamate. ATP + UDP-N-acetylmuramoyl-L-alanine + D-Glutamate <=> ADP + Orthophosphate + UDP-N-acetylmuramoyl-L-alanyl-D-glutamate (R02783, EC 6.3.2.9). Catalysed by UDP-N-acetylmuramoylalanine--D-glutamate ligase: Daud_1438.
- L-Glutamate <=> D-Glutamate (R00260, EC 5.1.1.3). Catalysed by glutamate racemase: Daud_1508.
- LL-2,6-Diaminoheptanedioate <=> meso-2,6-Diaminoheptanedioate (R02735, EC 5.1.1.7). Catalysed by diaminopimelate epimerase: Daud_1604.
- meso-2,6-Diaminoheptanedioate => L-Lysine. meso-2,6-Diaminoheptanedioate <=> L-Lysine + CO2 (R00451, EC 4.1.1.20). Catalysed by diaminopimelate decarboxylase: Daud_1204.
